L-cysteine biosynthesis in Cimex lectularius

Class: Amino-acid biosynthesis. Proteins placed by automatic annotation (unreviewed entries).

Sub-pathway: L-cysteine from L-homocysteine and L-serine
Step 1 of 2: cystathionine beta-synthase (EC 4.2.1.22). Genes: LOC106664078 (A0A8I6RJA3)
  L-homocysteine + L-serine = L,L-cystathionine + H2O [RHEA:10112]

Not placed at a step:
Other members. Genes: 106662628 (A0A8I6TDW2)
